Phenylalanine, tyrosine and tryptophan biosynthesis in Caldicellulosiruptor owensensis (strain ATCC 700167 / DSM 13100 / OL)
Subsystem of Path2Models BMID000000141715, a genome-scale metabolic model of Caldicellulosiruptor owensensis (strain ATCC 700167 / DSM 13100 / OL). It holds 31 reactions and 41 genes.
The model assigns no subsystems; reactions are grouped by the KEGG pathway of their KEGG reaction, so a group may be only a fragment of its pathway. Arrows are two-way because the pipeline did not curate directions.

1. L-serine hydro-lyase [adding 1-C-(indol-3-yl)glycerol 3-phosphate; L-tryptophan and glyceraldehyde-3-phosphate-forming] (MNXR5139_i), EC 4.2.1.20
   H2O + D-glyceraldehyde 3-phosphate + L-tryptophan zwitterion <=> L-serine + (1S,2R)-1-C-(indol-3-yl)glycerol 3-phosphate(2-)  (intracellular)
   Genes: Calow_1430 or Calow_1431 or MetaCyc_GHVV_1461_MONOMER or MetaCyc_GHVV_1460_MONOMER

2. (1S,2R)-1-C-(indol-3-yl)glycerol 3-phosphate D-glyceraldehyde-3-phosphate-lyase (MNXR5141_i), EC 4.1.2.8, 4.2.1.20
   indole + D-glyceraldehyde 3-phosphate <=> (1S,2R)-1-C-(indol-3-yl)glycerol 3-phosphate(2-)  (intracellular)
   Genes: Calow_1430 or MetaCyc_GHVV_1461_MONOMER or MetaCyc_GHVV_1460_MONOMER

3. 1-(2-Carboxyphenylamino)-1-deoxy-D-ribulose-5-phosphate carboxy-lyase(cyclizing) (MNXR3091_i), EC 4.1.1.48
   H(+) + 1-(2-carboxylatophenylamino)-1-deoxy-D-ribulose 5-phosphate(3-) <=> CO(2) + H2O + (1S,2R)-1-C-(indol-3-yl)glycerol 3-phosphate(2-)  (intracellular)
   Genes: Calow_1433 or MetaCyc_GHVV_1463_MONOMER

4. prephenate hydro-lyase (decarboxylating; phenylpyruvate-forming) (MNXR4404_i), EC 1.3.1.12, 4.2.1.51, 4.2.1.91
   H(+) + prephenate <=> CO(2) + H2O + keto-phenylpyruvate  (intracellular)
   Genes: Calow_0718 or MetaCyc_GHVV_733_MONOMER

5. L-arogenate hydro-lyase (decarboxylating; L-phenylalanine-forming) (MNXR8552_i), EC 4.2.1.51, 4.2.1.91
   H(+) + L-arogenate(1-) <=> CO(2) + H2O + L-phenylalanine  (intracellular)
   Genes: Calow_0718

6. Prephenate:NAD+ oxidoreductase(decarboxylating) (MNXR4402_i), EC 1.3.1.12, 1.3.1.43, 1.3.1.52
   prephenate + NAD(+) <=> NADH(2-) + CO(2) + 3-(4-hydroxyphenyl)pyruvate  (intracellular)
   Genes: Calow_0691 or MetaCyc_GHVV_705_MONOMER

7. L-tyrosine:2-oxoglutarate aminotransferase (MNXR32524_i), EC 2.6.1.1, 2.6.1.5, 2.6.1.57, 2.6.1.9
   2-oxoglutarate + L-tyrosine zwitterion <=> 3-(4-hydroxyphenyl)pyruvate + L-glutamate  (intracellular)
   Genes: Calow_0943 or Calow_0693 or Calow_1256

8. Prephenate:NADP+ oxidoreductase(decarboxylating) (MNXR4403_i), EC 1.3.1.13, 1.3.1.43
   CO(2) + 3-(4-hydroxyphenyl)pyruvate + NADPH <=> NADP(+) + prephenate  (intracellular)
   Genes: Calow_0691 or MetaCyc_GHVV_705_MONOMER

9. Shikimate:NADP+ 3-oxidoreductase (MNXR55917_i), EC 1.1.1.25, 1.1.1.282
   H(+) + NADPH + 3-Dehydroshikimate <=> NADP(+) + shikimate  (intracellular)
   Genes: Calow_1605 or MetaCyc_GHVV_1642_MONOMER or MetaCyc_GHVV_777_MONOMER

10. ATP:shikimate 3-phosphotransferase (MNXR4842_i), EC 2.7.1.71
   H(+) + 3-phosphoshikimate + ADP <=> ATP + shikimate  (intracellular)
   Genes: Calow_1440 or MetaCyc_GHVV_1470_MONOMER

11. Shikimate:pyrroloquinoline-quinone 3-oxidoreductase (MNXR59365_i), EC 1.1.5.8, 1.1.99.25
   3-Dehydroshikimate + pyrroloquinoline quinol(3-) <=> pyrroloquinoline quinone + shikimate  (intracellular)
   Genes: Calow_1605

12. shikimate:NAD+ 3-oxidoreductase (MNXR56274_i), EC 1.1.1.-, 1.1.1.25, 1.1.1.282
   H(+) + NADH(2-) + 3-Dehydroshikimate <=> shikimate + NAD(+)  (intracellular)
   Genes: Calow_1605

13. L-phenylalanine:NAD+ oxidoreductase (deaminating) (MNXR7121_i), EC 1.4.1.20, 1.4.1.9
   H2O + NAD(+) + L-phenylalanine <=> H(+) + NADH(2-) + NH4(+) + keto-phenylpyruvate  (intracellular)
   Genes: Calow_0693 or Calow_0943 or Calow_1256

14. L-quinate:NAD+ 3-oxidoreductase (MNXR5878_i), EC 1.1.1.24, 1.1.1.282
   H(+) + NADH(2-) + (-)-3-dehydroquinate <=> (-)-quinate + NAD(+)  (intracellular)
   Genes: MetaCyc_GHVV_777_MONOMER

15. chorismate pyruvate-lyase (amino-accepting; anthranilate-forming) (MNXR729_i), EC 4.1.3.27
   H(+) + anthranilate + H2O + pyruvate <=> NH4(+) + chorismate(2-)  (intracellular)
   Genes: Calow_1435 or Calow_1436

16. 5-O-(1-Carboxyvinyl)-3-phosphoshikimate phosphate-lyase (chorismate-forming) (MNXR1160_i), EC 4.2.3.5
   chorismate(2-) + phosphate <=> 5-O-(1-carboxylatovinyl)-3-phosphonatoshikimate  (intracellular)
   Genes: Calow_1070 or MetaCyc_GHVV_1088_MONOMER

17. Phosphoenolpyruvate:3-phosphoshikimate 5-O-(1-carboxyvinyl)-transferase (MNXR4464_i), EC 2.5.1.19
   3-phosphoshikimate + phosphoenolpyruvate <=> 5-O-(1-carboxylatovinyl)-3-phosphonatoshikimate + phosphate  (intracellular)
   Genes: Calow_0690 or MetaCyc_GHVV_704_MONOMER

18. Chorismate pyruvate-lyase (amino-accepting) (MNXR32743_i), EC 4.1.3.27
   H(+) + anthranilate + pyruvate + L-glutamate <=> chorismate(2-) + L-glutamine zwitterion  (intracellular)
   Genes: Calow_1435 or Calow_1436 or MetaCyc_GHVV_1465_MONOMER or MetaCyc_GHVV_1952_MONOMER or MetaCyc_GHVV_1951_MONOMER

19. Chorismate pyruvatemutase (MNXR1159_i), EC 5.4.99.5
   chorismate(2-) <=> prephenate  (intracellular)
   Genes: Calow_1115 or Calow_1682 or MetaCyc_GHVV_1133_MONOMER

20. L-Phenylalanine:oxygen oxidoreductase (deaminating) (MNXR10200_i), EC 1.4.3.2
   H2O + dioxygen + L-phenylalanine <=> NH4(+) + keto-phenylpyruvate + hydrogen peroxide  (intracellular)
   Genes: Calow_0693 or Calow_0943 or Calow_1256

21. L-Tyrosine:oxygen oxidoreductase (deaminating) (MNXR14134_i), EC 1.4.3.2
   H(+) + H2O + dioxygen + L-tyrosine zwitterion <=> H(+) + NH4(+) + 3-(4-hydroxyphenyl)pyruvate + hydrogen peroxide  (intracellular)
   Genes: Calow_0693 or Calow_0943 or Calow_1256

22. L-tyrosine:pyruvate aminotransferase (MNXR18726_i), EC 2.6.1.58
   pyruvate + L-tyrosine zwitterion <=> 3-(4-hydroxyphenyl)pyruvate + L-alanine zwitterion  (intracellular)
   Genes: Calow_0693 or Calow_0943 or Calow_1256

23. L-phenylalanine:pyruvate aminotransferase (MNXR8072_i), EC 2.6.1.58
   pyruvate + L-phenylalanine <=> keto-phenylpyruvate + L-alanine zwitterion  (intracellular)
   Genes: Calow_0693 or Calow_0943 or Calow_1256

24. L-Phenylalanine:2-oxoglutarate aminotransferase (MNXR32168_i), EC 2.6.1.1, 2.6.1.24, 2.6.1.42, 2.6.1.5, 2.6.1.57, 2.6.1.58, 2.6.1.60, 2.6.1.7, 2.6.1.9
   2-oxoglutarate + L-phenylalanine <=> keto-phenylpyruvate + L-glutamate  (intracellular)
   Genes: Calow_0693 or Calow_1256 or Calow_0943

25. L-serine hydro-lyase (adding indole; L-tryptophan-forming) (MNXR5140_i), EC 4.2.1.122, 4.2.1.20
   H2O + L-tryptophan zwitterion <=> indole + L-serine  (intracellular)
   Genes: Calow_1431 or Calow_1430 or MetaCyc_GHVV_1461_MONOMER or MetaCyc_GHVV_1460_MONOMER

26. Phosphoenolpyruvate:D-erythrose-4-phosphate C-(1-carboxyvinyl)transferase (phosphate hydrolysing, 2-carboxy-2-oxoethyl-forming) (MNXR1486_i), EC 2.5.1.54, 4.1.2.15
   H2O + D-erythrose 4-phosphate(2-) + phosphoenolpyruvate <=> 7-phospho-2-dehydro-3-deoxy-D-arabino-heptonate + phosphate  (intracellular)
   Genes: Calow_0692 or MetaCyc_GHVV_706_MONOMER

27. 2-Dehydro-3-deoxy-D-arabino-heptonate 7-phosphate phosphate-lyase (cyclyzing) (MNXR1594_i), EC 4.2.3.4, 4.6.1.3
   (-)-3-dehydroquinate + phosphate <=> 7-phospho-2-dehydro-3-deoxy-D-arabino-heptonate  (intracellular)
   Genes: Calow_1142 or MetaCyc_GHVV_662_MONOMER or MetaCyc_GHVV_1160_MONOMER

28. N-(5-Phospho-D-ribosyl)anthranilate:pyrophosphate phosphoribosyl-transferase (MNXR55047_i), EC 2.4.2.18
   anthranilate + 5-phosphoribosyl diphosphate <=> diphosphate(3-) + N-(5-phosphonato-beta-D-ribosyl)anthranilate  (intracellular)
   Genes: Calow_1434 or MetaCyc_GHVV_1464_MONOMER

29. N-(5-Phospho-beta-D-ribosyl)anthranilate ketol-isomerase (MNXR4422_i), EC 5.3.1.24
   N-(5-phosphonato-beta-D-ribosyl)anthranilate <=> 1-(2-carboxylatophenylamino)-1-deoxy-D-ribulose 5-phosphate(3-)  (intracellular)
   Genes: Calow_1432 or MetaCyc_GHVV_1462_MONOMER

30. 3-Dehydroquinate hydro-lyase (MNXR55233_i), EC 4.2.1.10
   H2O + 3-Dehydroshikimate <=> (-)-3-dehydroquinate  (intracellular)
   Genes: Calow_1438 or MetaCyc_GHVV_1468_MONOMER

31. 3-dehydroshikimate hydro-lyase (MNXR55234_i), EC 4.2.1.118
   3-Dehydroshikimate <=> H2O + 3,4-dihydroxybenzoate  (intracellular)

Genes: Calow_1430, Calow_1431, MetaCyc_GHVV_1461_MONOMER, MetaCyc_GHVV_1460_MONOMER, Calow_0943, Calow_0693, Calow_1256, Calow_0692, MetaCyc_GHVV_706_MONOMER, Calow_1070, MetaCyc_GHVV_1088_MONOMER, Calow_1433, MetaCyc_GHVV_1463_MONOMER, Calow_1432, MetaCyc_GHVV_1462_MONOMER, Calow_1434, MetaCyc_GHVV_1464_MONOMER, Calow_1435, Calow_1436, MetaCyc_GHVV_1465_MONOMER, MetaCyc_GHVV_1952_MONOMER, MetaCyc_GHVV_1951_MONOMER, Calow_1115, Calow_1682, MetaCyc_GHVV_1133_MONOMER, Calow_0718, MetaCyc_GHVV_733_MONOMER, Calow_0691, MetaCyc_GHVV_705_MONOMER, Calow_0690, MetaCyc_GHVV_704_MONOMER, Calow_1440, MetaCyc_GHVV_1470_MONOMER, Calow_1605, MetaCyc_GHVV_1642_MONOMER, MetaCyc_GHVV_777_MONOMER, Calow_1438, MetaCyc_GHVV_1468_MONOMER, Calow_1142, MetaCyc_GHVV_662_MONOMER, MetaCyc_GHVV_1160_MONOMER